# GLG1
Organism: Pan troglodytes

Receptors in cell-cell communication lists:
- SELE: listed by ConnectomeDB2025; inferred from the human pair; PMID 11404363